Organism: Pseudorhizobium flavum. Proteins placed by automatic annotation (unreviewed entries).

Sub-pathway: 5-phospho-alpha-D-ribose 1-diphosphate from D-ribose 5-phosphate (route I)
Step 1 of 1: ribose-phosphate diphosphokinase (EC 2.7.6.1). Genes: prs (HNQ75_000438, A0A7W9YU88)
  D-ribose 5-phosphate + ATP = 5-phospho-alpha-D-ribose 1-diphosphate + AMP + H(+) [RHEA:15609]

Sub-pathway: 5-phospho-alpha-D-ribose 1-diphosphate from D-ribose 5-phosphate (route II)
Step 3 of 3: ribose 1,5-bisphosphate phosphokinase (EC 2.7.4.23). Genes: phnN (HNQ75_002454, A0A7W9YXZ5)
  alpha-D-ribose 1,5-bisphosphate + ATP = 5-phospho-alpha-D-ribose 1-diphosphate + ADP [RHEA:20109]

Not placed at a step:
Member: phosphopentomutase (EC 5.4.2.7). Genes: deoB (HNQ75_002494, A0A7X0DDB3)
  2-deoxy-alpha-D-ribose 1-phosphate = 2-deoxy-D-ribose 5-phosphate [RHEA:27658]
  alpha-D-ribose 1-phosphate = D-ribose 5-phosphate [RHEA:18793]

Pathway: 5-phospho-alpha-D-ribose 1-diphosphate biosynthesis (metabolic intermediate biosynthesis) in Pseudorhizobium flavum.
